Thiamine diphosphate biosynthesis in Mycobacterium marinum M

Class: Cofactor biosynthesis. Proteins placed by automatic annotation (unreviewed entries).

Sub-pathway: 4-amino-2-methyl-5-diphosphomethylpyrimidine from 5-amino-1-(5-phospho-D-ribosyl)imidazole
Step 2 of 3: hydroxymethylpyrimidine kinase (EC 2.7.1.49); phosphooxymethylpyrimidine kinase (EC 2.7.4.7). Genes: thiD (MMAR_0734, B2HQM4)
  4-amino-5-hydroxymethyl-2-methylpyrimidine + ATP = 4-amino-2-methyl-5-(phosphooxymethyl)pyrimidine + ADP + H(+) [RHEA:23096]
  4-amino-2-methyl-5-(phosphooxymethyl)pyrimidine + ATP = 4-amino-2-methyl-5-(diphosphooxymethyl)pyrimidine + ADP [RHEA:19893]

Sub-pathway: thiamine diphosphate from thiamine phosphate
Step 1 of 1: thiamine-phosphate kinase (EC 2.7.4.16). Genes: thiL (MMAR_1735, B2HIJ0)
  thiamine phosphate + ATP = thiamine diphosphate + ADP [RHEA:15913]

Not placed at a step:
Member: glycine oxidase (EC 1.4.3.19). Genes: thiO (MMAR_0718, B2HQ00)
  glycine + O2 + H2O = glyoxylate + H2O2 + NH4(+) [RHEA:11532]
